EMBL GEMs Kangiella koreensis DSM 16069: 4 hydroxyphenylacetate catabolism
Organism: Kangiella koreensis DSM 16069
5 reactions and 2 genes.
The model file names no subsystems; reactions are grouped by the subsystem or pathway that their identifiers have in BiGG, VMH, KEGG or MetaCyc, so a group may be only a fragment of its pathway.

reaction | equation | compartment | EC | gene rule | PMID
3 4 dihydroxyphenylacetate 2 3 dioxygenase | O2 + 3-4-Dihydroxyphenylacetate -> H+ + 2-Hydroxy-5-carboxymethylmuconate-Semialdehyde | cytosol | 1.13.11.15 | - | -
4 carboxy 2 hydroxymuconate 6 semialdehyde dehydrogenase | H2O + NAD+ + 2-Hydroxy-5-carboxymethylmuconate-Semialdehyde -> 2 H+ + NADH + 5-Carboxymethyl-2-hydroxymuconate | cytosol | 1.2.1.60 | WP_012800322.1 | -
5 carboxy 2 oxohept 3 enedioate decarboxylation | H+ + 5-Carboxy-2-oxohept-3-enedioate -> CO2 + 2-Hydroxyhepta-2-4-dienedioate | cytosol | - | WP_012800525.1 | -
2hh24dd hydratase | H2O + 2-Hydroxyhepta-2-4-dienedioate -> 4-Hydroxy-2-ketopimelate | cytosol | - | - | -
4h2kpi Lyase | 4-Hydroxy-2-ketopimelate -> Pyruvate + Succinic semialdehyde | cytosol | 4.1.2.52 | - | -